Organism: Oceanicola granulosus HTCC2516. Proteins placed by automatic annotation (unreviewed entries).

Sub-pathway: L-homocysteine from S-adenosyl-L-homocysteine
Step 1 of 1: adenosylhomocysteinase (EC 3.13.2.1). Genes: ahcY (OG2516_11626, Q2CJM8)
  S-adenosyl-L-homocysteine + H2O = L-homocysteine + adenosine [RHEA:21708]

Pathway: L-homocysteine biosynthesis (amino-acid biosynthesis) in Oceanicola granulosus HTCC2516.
